Pathway: Butanoate metabolism - Clavibacter nebraskensis
KEGG pathway cmc00650
Organism: Clavibacter nebraskensis (Prokaryotes > Bacteria > Actinomycetota > Clavibacter)
Projected from a reference pathway through KEGG orthologs, so not all of it need apply to this organism.
Class: Metabolism > Carbohydrate metabolism

## GABA (gamma-Aminobutyrate) shunt (module M00027, partly present)
1. L-Glutamate => 4-Aminobutanoate. Reaction R00261. No gene is listed for this step.
2. 4-Aminobutanoate <=> Succinate semialdehyde. 4-Aminobutanoate + 2-Oxoglutarate <=> Succinate semialdehyde + L-Glutamate (R01648, EC 2.6.1.19). Catalysed by 4-aminobutyrate aminotransferase / (S)-3-amino-2-methylpropionate transaminase / 5-aminovalerate transaminase: gabT (CMN_02130).
3. Succinate semialdehyde => Succinate. Succinate semialdehyde + NAD+ + H2O <=> Succinate + NADH + H+ (R00713, EC 1.2.1.16). Catalysed by succinate-semialdehyde dehydrogenase / glutarate-semialdehyde dehydrogenase: CMN_00108, gabD (CMN_00896). Alternatively: Succinate semialdehyde + NADP+ + H2O <=> Succinate + NADPH + H+ (R00714, EC 1.2.1.16, 1.2.1.79). Catalysed by succinate-semialdehyde dehydrogenase / glutarate-semialdehyde dehydrogenase: CMN_00108, gabD.

## Further reactions
- Succinate <=> Fumarate. Quinone + Succinate <=> Hydroquinone + Fumarate (R02164, EC 1.3.5.1). Catalysed by succinate dehydrogenase flavoprotein subunit: sdhA (CMN_00932); succinate dehydrogenase iron-sulfur subunit: sdhB (CMN_00931); succinate dehydrogenase cytochrome b subunit: sdhC (CMN_00934); succinate dehydrogenase membrane anchor subunit: sdhD (CMN_00933).
- Pyruvate => (S)-2-Acetolactate. (S)-2-Acetolactate + CO2 <=> 2 Pyruvate (R00226, EC 2.2.1.6). Catalysed by acetolactate synthase I/II/III large subunit: ilvB (CMN_01060); acetolactate synthase I/III small subunit: ilvH (CMN_01061).
- Diacetyl => (S)-Acetoin. Diacetyl + NADH + H+ <=> (S)-Acetoin + NAD+ (R09078, EC 1.1.1.304). Catalysed by meso-butanediol dehydrogenase / (S,S)-butanediol dehydrogenase / diacetyl reductase: CMN_00047.
- (S)-Acetoin <=> (S,S)-Butane-2,3-diol. (S,S)-Butane-2,3-diol + NAD+ <=> (S)-Acetoin + NADH + H+ (R03707, EC 1.1.1.76). Catalysed by meso-butanediol dehydrogenase / (S,S)-butanediol dehydrogenase / diacetyl reductase: CMN_00047.
- (S)-3-Hydroxybutanoyl-CoA <=> Acetoacetyl-CoA. (S)-3-Hydroxybutanoyl-CoA + NADP+ <=> Acetoacetyl-CoA + NADPH + H+ (R01976, EC 1.1.1.157). Catalysed by 3-hydroxybutyryl-CoA dehydrogenase: unnamed protein product (CMN_00736).
- meso-2,3-Butanediol <=> (R)-Acetoin. meso-2,3-Butanediol + NAD+ <=> (R)-Acetoin + NADH + H+ (R10505, EC 1.1.1.-). Catalysed by meso-butanediol dehydrogenase / (S,S)-butanediol dehydrogenase / diacetyl reductase: CMN_00047.

## Compounds on the reference map, across all species
Pyruvate; Acetyl-CoA; L-Glutamate; 2-Oxoglutarate; Succinate; Succinyl-CoA; Fumarate; Methanol; Butanoyl-CoA; Acetoacetate; Acetone; Succinate semialdehyde; Butanoic acid; Acetoacetyl-CoA; 4-Aminobutanoate; (S)-3-Hydroxy-3-methylglutaryl-CoA; (R)-Malate; Diacetyl; (R)-Acetoin; Crotonoyl-CoA; 4-Hydroxybutanoic acid; (R)-3-Hydroxybutanoate; (S)-3-Hydroxybutanoyl-CoA; Maleic acid; Butanal; (S)-Acetoin; Propan-2-ol; Vinylacetyl-CoA; Glutaconyl-1-CoA; Butanoylphosphate; 2-Hydroxyglutarate; (R,R)-Butane-2,3-diol; (S,S)-Butane-2,3-diol; 2-Hydroxyglutaryl-CoA; (R)-3-Hydroxybutanoyl-CoA; (R)-3-((R)-3-Hydroxybutanoyloxy)butanoate; (S)-2-Acetolactate; 1-Butanol; Poly-beta-hydroxybutyrate; 3-Butynoate; 3-Butyn-1-al; 3-Butyn-1-ol; 4-Hydroxybutyryl-CoA; Methyl acetate; meso-2,3-Butanediol; Propane; Butane

## Related pathways
- Glycolysis / Gluconeogenesis; Citrate cycle (TCA cycle); Alanine, aspartate and glutamate metabolism; Arginine and proline metabolism; Pyruvate metabolism; Vitamin B6 metabolism
